Metabolism and regulation (part 2 of 2)

Organism: Pinus taeda
Source: Plant Reactome R-PTA-2744345; GO: metabolic process (GO:0008152)

Inferred computationally, by protein orthology, from the curated rice pathway; names of forms and residue numbers follow that pathway's proteins.

Genes, continued: PITA_000071881-RA, PITA_000072013-RA, PITA_000072069-RA, PITA_000072099-RA, PITA_000072138-RA, PITA_000072140-RA, PITA_000072266-RA, PITA_000072272-RA, PITA_000072402-RA, PITA_000072633-RA, PITA_000072635-RA, PITA_000072646-RA, PITA_000072652-RA, PITA_000072709-RA, PITA_000072761-RA, PITA_000072961-RA, PITA_000072962-RA, PITA_000073085-RA, PITA_000073142-RA, PITA_000073300-RA, PITA_000073318-RA, PITA_000073451-RA, PITA_000073545-RA, PITA_000073547-RA, PITA_000073613-RA, PITA_000073684-RA, PITA_000073694-RA, PITA_000073770-RA, PITA_000073851-RA, PITA_000073888-RA, PITA_000074019-RA, PITA_000074153-RA, PITA_000074204-RA, PITA_000074505-RA, PITA_000074583-RA, PITA_000074584-RA, PITA_000074596-RA, PITA_000074612-RA, PITA_000074614-RA, PITA_000074655-RA, PITA_000074708-RA, PITA_000074837-RA, PITA_000074853-RA, PITA_000075019-RA, PITA_000075041-RA, PITA_000075058-RA, PITA_000075063-RA, PITA_000075066-RA, PITA_000075110-RA, PITA_000075149-RA, PITA_000075203-RA, PITA_000075349-RA, PITA_000075454-RA, PITA_000075472-RA, PITA_000075488-RA, PITA_000075568-RA, PITA_000075585-RA, PITA_000075625-RA, PITA_000075664-RA, PITA_000075706-RA, PITA_000075724-RA, PITA_000075788-RA, PITA_000075864-RA, PITA_000075901-RA, PITA_000075965-RA, PITA_000076036-RA, PITA_000076086-RA, PITA_000076175-RA, PITA_000076245-RA, PITA_000076257-RA, PITA_000076266-RA, PITA_000076422-RA, PITA_000076423-RA, PITA_000076454-RA, PITA_000076469-RA, PITA_000076511-RA, PITA_000076530-RA, PITA_000076557-RA, PITA_000076560-RA, PITA_000076594-RA, PITA_000076599-RA, PITA_000076688-RA, PITA_000076778-RA, PITA_000076798-RA, PITA_000076842-RA, PITA_000076925-RA, PITA_000076949-RA, PITA_000076997-RA, PITA_000077002-RA, PITA_000077007-RA, PITA_000077012-RA, PITA_000077098-RA, PITA_000077110-RA, PITA_000077211-RA, PITA_000077234-RA, PITA_000077267-RA, PITA_000077326-RA, PITA_000077538-RA, PITA_000077539-RA, PITA_000077541-RA, PITA_000077591-RA, PITA_000077657-RA, PITA_000077665-RA, PITA_000077847-RA, PITA_000077861-RA, PITA_000077999-RA, PITA_000078059-RA, PITA_000078139-RA, PITA_000078193-RA, PITA_000078261-RA, PITA_000078301-RA, PITA_000078352-RA, PITA_000078354-RA, PITA_000078355-RA, PITA_000078387-RA, PITA_000078422-RA, PITA_000078544-RA, PITA_000078556-RA, PITA_000078677-RA, PITA_000078678-RA, PITA_000078777-RA, PITA_000078883-RA, PITA_000078908-RA, PITA_000078925-RA, PITA_000079113-RA, PITA_000079121-RA, PITA_000079217-RA, PITA_000079340-RA, PITA_000079384-RA, PITA_000079428-RA, PITA_000079454-RA, PITA_000079471-RA, PITA_000079608-RA, PITA_000079715-RA, PITA_000079763-RA, PITA_000079835-RA, PITA_000079946-RA, PITA_000080002-RA, PITA_000080003-RA, PITA_000080108-RA, PITA_000080128-RA, PITA_000080304-RA, PITA_000080371-RA, PITA_000080390-RA, PITA_000080425-RA, PITA_000080445-RA, PITA_000080447-RA, PITA_000080499-RA, PITA_000080510-RA, PITA_000080558-RA, PITA_000080597-RA, PITA_000080668-RA, PITA_000080741-RA, PITA_000080808-RA, PITA_000080838-RA, PITA_000081015-RA, PITA_000081078-RA, PITA_000081095-RA, PITA_000081120-RA, PITA_000081202-RA, PITA_000081211-RA, PITA_000081237-RA, PITA_000081290-RA, PITA_000081323-RA, PITA_000081354-RA, PITA_000081379-RA, PITA_000081408-RA, PITA_000081414-RA, PITA_000081420-RA, PITA_000081421-RA, PITA_000081428-RA, PITA_000081468-RA, PITA_000081551-RA, PITA_000081568-RA, PITA_000081574-RA, PITA_000081575-RA, PITA_000081653-RA, PITA_000081785-RA, PITA_000081935-RA, PITA_000081970-RA, PITA_000082031-RA, PITA_000082089-RA, PITA_000082160-RA, PITA_000082551-RA, PITA_000082583-RA, PITA_000082672-RA, PITA_000082695-RA, PITA_000082706-RA, PITA_000082732-RA, PITA_000082850-RA, PITA_000082869-RA, PITA_000082899-RA, PITA_000082906-RA, PITA_000082931-RA, PITA_000082952-RA, PITA_000083049-RA, PITA_000083159-RA, PITA_000083226-RA, PITA_000083227-RA, PITA_000083403-RA, PITA_000083447-RA, PITA_000083711-RA, PITA_000083789-RA, PITA_000083834-RA, PITA_000083864-RA, PITA_000083891-RA, PITA_000083975-RA, PITA_000084022-RA, PITA_000084122-RA, PITA_000084205-RA, PITA_000084217-RA, PITA_000084286-RA, PITA_000084358-RA, PITA_000084502-RA, PITA_000084549-RA, PITA_000084553-RA, PITA_000084566-RA, PITA_000084592-RA, PITA_000084631-RA, PITA_000084691-RA, PITA_000084695-RA, PITA_000084740-RA, PITA_000084792-RA, PITA_000084838-RA, PITA_000084840-RA, PITA_000084884-RA, PITA_000085015-RA, PITA_000085177-RA, PITA_000085193-RA, PITA_000085249-RA, PITA_000085453-RA, PITA_000085516-RA, PITA_000085517-RA, PITA_000085661-RA, PITA_000085701-RA, PITA_000085770-RA, PITA_000085787-RA, PITA_000085789-RA, PITA_000085869-RA, PITA_000086040-RA, PITA_000086235-RA, PITA_000086242-RA, PITA_000086272-RA, PITA_000086277-RA, PITA_000086333-RA, PITA_000086380-RA, PITA_000086381-RA, PITA_000086385-RA, PITA_000086415-RA, PITA_000086431-RA, PITA_000086590-RA, PITA_000086597-RA, PITA_000086742-RA, PITA_000086786-RA, PITA_000086839-RA, PITA_000086863-RA, PITA_000086915-RA, PITA_000086970-RA, PITA_000087097-RA, PITA_000087103-RA, PITA_000087154-RA, PITA_000087204-RA, PITA_000087211-RA, PITA_000087355-RA, PITA_000087392-RA, PITA_000087476-RA, PITA_000087508-RA, PITA_000087537-RA, PITA_000087561-RA, PITA_000087635-RA, PITA_000087644-RA, PITA_000087665-RA, PITA_000087673-RA, PITA_000087686-RA, PITA_000087873-RA, PITA_000087950-RA, PITA_000088016-RA, PITA_000088179-RA, PITA_000088204-RA, PITA_000088212-RA, PITA_000088260-RA, PITA_000088275-RA, PITA_000088282-RA, PITA_000088294-RA, PITA_000088343-RA, PITA_000088369-RA, PITA_000088378-RA, PITA_000088430-RA, PITA_000088464-RA, PITA_000088487-RA, PITA_000088547-RA, PITA_000088577-RA, PITA_000088629-RA, PITA_000088641-RA, PITA_000088642-RA, PITA_000088688-RA, PITA_000088963-RA, PITA_000089013-RA, PITA_000089071-RA, PITA_000089083-RA, PITA_000089087-RA, PITA_000089096-RA, PITA_000089118-RA, PITA_000089264-RA, PITA_000089270-RA, PITA_000089282-RA, PITA_000089283-RA, PITA_000089295-RA, PITA_000089310-RA, PITA_000089313-RA, PITA_000089314-RA, PITA_000089315-RA, PITA_000089328-RA, PITA_000089483-RA, PITA_000089530-RA, PITA_000089555-RA, PITA_000089576-RA, PITA_000089633-RA, PITA_000089666-RA, PITA_000089693-RA, PITA_000089814-RA, PITA_000089823-RA, PITA_000089861-RA, PITA_000089891-RA, PITA_000089894-RA, PITA_000090005-RA, PITA_000090075-RA, PITA_000090113-RA, PITA_000090152-RA, PITA_000090181-RA, PITA_000090183-RA, PITA_000090342-RA, PITA_000090431-RA, PITA_000090552-RA, PITA_000090556-RA, PITA_000090561-RA, PITA_000090613-RA, PITA_000090657-RA, PITA_000090702-RA, PITA_000090783-RA, PITA_000090811-RA, PITA_000090826-RA, PITA_000090832-RA, PITA_000090942-RA, PITA_000091024-RA, PITA_000091169-RA, PITA_000091203-RA, PITA_000091352-RA, PITA_000091412-RA, PITA_000091418-RA, PITA_000091489-RA, PITA_000091499-RA, PITA_000091612-RA, PITA_000091629-RA, PITA_000091913-RA, PITA_000091958-RA, PITA_000091967-RA, PITA_000092012-RA, PITA_000092170-RA, PITA_000092476-RA, PITA_000092504-RA, PITA_000092522-RA, PITA_000092527-RA, PITA_000092718-RA, PITA_000092792-RA, PITA_000092813-RA, PITA_000092827-RA, PITA_000092895-RA, PITA_000092901-RA, PITA_000092964-RA, PITA_000093007-RA, PITA_000093010-RA, PITA_000093164-RA, PITA_000093177-RA, PITA_000093318-RA, PITA_000093336-RA, PITA_000093430-RA, PITA_000093447-RA, PITA_000093616-RA, PITA_000093622-RA, PITA_000093791-RA, PITA_000093818-RA, PITA_000093955-RA, PITA_000093979-RA, PITA_000094070-RA, PITA_000094127-RA, PITA_000094178-RA, PITA_000094179-RA, PITA_000094251-RA, PITA_000094296-RA, PITA_000094298-RA, PITA_000094377-RA, PITA_000094434-RA, PITA_000094495-RA, PITA_000094683-RA, PITA_000094746-RA, PITA_000094810-RA, PITA_000094818-RA, PITA_000094853-RA, PITA_000094894-RA, PITA_000094904-RA, PITA_000094991-RA, PITA_000094992-RA, PITA_000095004-RA, PITA_000095005-RA, PITA_000095029-RA, PITA_000095051-RA, PITA_000095052-RA, PITA_000095114-RA, PITA_000095126-RA, PITA_000095188-RA, PITA_000095189-RA, PITA_000095287-RA, PITA_000095304-RA, PITA_000095331-RA, PITA_000095333-RA, PITA_000095346-RA, PITA_000095411-RA, PITA_000095437-RA, PITA_000095542-RA, PITA_000095543-RA, PITA_000095567-RA, PITA_000095587-RA, PITA_000095793-RA, PITA_000095898-RA, PITA_000095963-RA, PITA_000095986-RA, PITA_000096025-RA, PITA_000096143-RA, PITA_000096156-RA, PITA_000096218-RA, PITA_000096233-RA, PITA_000096274-RA, PITA_000096490-RA, PITA_000096501-RA, PITA_000096514-RA, PITA_000096554-RA, PITA_000096575-RA, PITA_000096576-RA
Oryza sativa Japonica Group genes: CPK13, CPK5, RBOHE, RBOHF